Pathway: One carbon pool by folate - Streptomyces auratus
KEGG pathway sauh00670
Organism: Streptomyces auratus (Prokaryotes > Bacteria > Actinomycetota > Streptomyces)
Genes are placed on KEGG's reference pathway by orthology. The organism may not use every step.
Class: Metabolism > Metabolism of cofactors and vitamins

Betaine biosynthesis, choline => betaine (module M00555, complete in this genome):
Step 1: Choline => Betaine aldehyde. Choline + Oxygen <=> Betaine aldehyde + Hydrogen peroxide (R01022, EC 1.1.3.17). Catalysed by choline oxidase: SU9_029035.
Step 2: Betaine aldehyde => Betaine. Betaine aldehyde + NAD+ + H2O <=> Betaine + NADH + 2 H+ (R02565, EC 1.2.1.8). Catalysed by betaine-aldehyde dehydrogenase: SU9_020890, SU9_025460, SU9_025480, SU9_029045. Alternatively: Betaine aldehyde + NADP+ + H2O <=> Betaine + NADPH + 2 H+ (R02566, EC 1.2.1.8). Catalysed by betaine-aldehyde dehydrogenase: SU9_020890, SU9_025460, SU9_025480, SU9_029045. Alternatively: Betaine aldehyde + Oxygen + H2O <=> Betaine + Hydrogen peroxide (R08211, EC 1.1.3.17). Catalysed by choline oxidase: SU9_029035.

Methionine degradation (module M00035, complete in this genome):
Step 1: L-Methionine => S-Adenosyl-L-methionine. Orthophosphate + Diphosphate + S-Adenosyl-L-methionine <=> ATP + L-Methionine + H2O (R00177, EC 2.5.1.6). Catalysed by S-adenosylmethionine synthetase: metK (SU9_005090).
Step 2: S-Adenosyl-L-methionine => S-Adenosyl-L-homocysteine. S-Adenosyl-L-methionine + DNA cytosine <=> S-Adenosyl-L-homocysteine + 5-Methylcytosine in DNA (R04858, EC 2.1.1.37). Catalysed by DNA (cytosine-5)-methyltransferase 1: dcm (SU9_015665), SU9_021235.
Step 3: S-Adenosyl-L-homocysteine => L-Homocysteine. S-Adenosyl-L-homocysteine + H2O <=> Adenosine + L-Homocysteine (R00192, EC 3.13.2.1). Catalysed by adenosylhomocysteinase: SU9_012905.
Step 4: L-Serine + L-Homocysteine => L-Cystathionine. L-Serine + L-Homocysteine <=> L-Cystathionine + H2O (R01290, EC 4.2.1.22). Catalysed by cystathionine beta-synthase: SU9_013255.

C1-unit interconversion, prokaryotes (module M00140, partly present):
Step 1: Tetrahydrofolate <=> 5,10-Methylenetetrahydrofolate. 5,10-Methylenetetrahydrofolate + Glycine + H2O <=> Tetrahydrofolate + L-Serine (R00945, EC 2.1.2.1). Catalysed by glycine hydroxymethyltransferase: SU9_021045, SU9_023980, SU9_024515, SU9_033340.
Step 2: 5,10-Methylenetetrahydrofolate <=> 5,10-Methenyltetrahydrofolate. 5,10-Methylenetetrahydrofolate + NADP+ <=> 5,10-Methenyltetrahydrofolate + NADPH (R01220, EC 1.5.1.5). Catalysed by methylenetetrahydrofolate dehydrogenase (NADP+) / methenyltetrahydrofolate cyclohydrolase: SU9_020820.
Step 3: 5,10-Methenyltetrahydrofolate <=> 10-Formyltetrahydrofolate. 5,10-Methenyltetrahydrofolate + H2O <=> 10-Formyltetrahydrofolate + H+ (R01655, EC 3.5.4.9). Catalysed by methylenetetrahydrofolate dehydrogenase (NADP+) / methenyltetrahydrofolate cyclohydrolase: SU9_020820.
Step 4: 10-Formyltetrahydrofolate <=> Tetrahydrofolate. Reaction R00943. No gene is listed for this step.

Further reactions:
L-Cystathionine => L-Cysteine. L-Cystathionine + H2O <=> L-Cysteine + Ammonia + 2-Oxobutanoate (R01001, EC 4.4.1.1). Catalysed by cystathionine gamma-lyase: SU9_017460.
Tetrahydrofolate + N,N-Dimethylglycine => 5,10-Methylenetetrahydrofolate + Sarcosine. N,N-Dimethylglycine + Tetrahydrofolate + Oxygen <=> Sarcosine + 5,10-Methylenetetrahydrofolate + Hydrogen peroxide (R01564, EC 1.5.3.10). Catalysed by dimethylglycine oxidase: SU9_002685.
5-Methyltetrahydrofolate <=> Tetrahydrofolate. 5-Methyltetrahydrofolate + L-Homocysteine <=> Tetrahydrofolate + L-Methionine (R00946, EC 2.1.1.13). Catalysed by 5-methyltetrahydrofolate--homocysteine methyltransferase: metH (SU9_006055).
Tetrahydrofolate <=> 5,10-Methylenetetrahydrofolate. [Protein]-S8-aminomethyldihydrolipoyllysine + Tetrahydrofolate <=> Dihydrolipoylprotein + 5,10-Methylenetetrahydrofolate + Ammonia (R04125, EC 2.1.2.10). Catalysed by glycine cleavage system T protein (aminomethyltransferase): gcvT (SU9_024525).
5,10-Methylenetetrahydrofolate <=> Tetrahydrofolate. 5,10-Methylenetetrahydrofolate + dUMP + NADPH + H+ <=> Tetrahydrofolate + dTMP + NADP+ (R06613, EC 2.1.1.148). Catalysed by thymidylate synthase (FAD): SU9_025795.
5,10-Methylenetetrahydrofolate => 5-Methyltetrahydrofolate. 5-Methyltetrahydrofolate + NAD+ <=> 5,10-Methylenetetrahydrofolate + NADH + H+ (R07168, EC 1.5.1.54). Catalysed by methylenetetrahydrofolate reductase (NADH): metF (SU9_008420).
5,10-Methenyltetrahydrofolate => Folinic acid. Folinic acid <=> 5,10-Methenyltetrahydrofolate + H2O (R02300, EC 2.1.2.10). Catalysed by glycine cleavage system T protein (aminomethyltransferase): gcvT.
Folinic acid => 5,10-Methenyltetrahydrofolate. ATP + Folinic acid + H+ <=> ADP + Orthophosphate + 5,10-Methenyltetrahydrofolate (R02301, EC 6.3.3.2). Catalysed by 5-formyltetrahydrofolate cyclo-ligase: SU9_013780.
5,10-Methenyltetrahydrofolate => Tetrahydrofolate. 5'-Phosphoribosylglycinamide + 5,10-Methenyltetrahydrofolate + H2O <=> 5'-Phosphoribosyl-N-formylglycinamide + Tetrahydrofolate (R04326, EC 2.1.2.2). Catalysed by phosphoribosylglycinamide formyltransferase 1: SU9_020800.
10-Formyltetrahydrofolate => Tetrahydrofolate. 10-Formyltetrahydrofolate + H2O <=> Formate + Tetrahydrofolate (R00944, EC 3.5.1.10). Catalysed by formyltetrahydrofolate deformylase: purU (SU9_020580), purU (SU9_033315).
10-Formyltetrahydrofolate <=> Tetrahydrofolate. 10-Formyltetrahydrofolate + 5'-Phosphoribosylglycinamide <=> Tetrahydrofolate + 5'-Phosphoribosyl-N-formylglycinamide (R04325, EC 2.1.2.2). Catalysed by phosphoribosylglycinamide formyltransferase 1: SU9_020800.
10-Formyltetrahydrofolate <=> Tetrahydrofolate. 10-Formyltetrahydrofolate + 1-(5'-Phosphoribosyl)-5-amino-4-imidazolecarboxamide <=> Tetrahydrofolate + 1-(5'-Phosphoribosyl)-5-formamido-4-imidazolecarboxamide (R04560, EC 2.1.2.3). Catalysed by phosphoribosylaminoimidazolecarboxamide formyltransferase / IMP cyclohydrolase: purH (SU9_020805).
L-Homocysteine => L-Methionine. S-Methyl-L-methionine + L-Homocysteine <=> 2 L-Methionine (R11063, EC 2.1.1.10). Catalysed by homocysteine S-methyltransferase: mmuM (SU9_030010).

Other genes on the map:
gcvP (SU9_003520): aminomethyl-transferring glycine dehydrogenase [K00281; EC 1.4.4.2]
lpdA (SU9_008780): dihydrolipoyl dehydrogenase [K00382; EC 1.8.1.4]
gcvH (SU9_024520): glycine cleavage system protein GcvH [K02437]

Modules complete in this genome:
Methionine degradation (M00035)
Cysteine biosynthesis, homocysteine + serine => cysteine (M00338)
Betaine biosynthesis, choline => betaine (M00555)
Glycine cleavage system (M00621)
